# Protein translocation > chloroplast > thylakoid membrane Tat translocation system

Organism: Daucus carota
Source: MapMan bin assignment (PLAZA 5.0)

Protein translocation > chloroplast > thylakoid membrane Tat translocation system > component cpTatC (2):
- DCAR_007276
- DCAR_030186

Protein translocation > chloroplast > thylakoid membrane Tat translocation system > component Tha4 (2):
DCAR_006653, DCAR_009267

Protein translocation > chloroplast > thylakoid membrane Tat translocation system > component HCF106 (1):
- DCAR_009379

Identifier: 23.1.6
Parent bin: Protein translocation > chloroplast
Child terms with annotated genes: Protein translocation > chloroplast > thylakoid membrane Tat translocation system > component cpTatC (2); Protein translocation > chloroplast > thylakoid membrane Tat translocation system > component Tha4 (2); Protein translocation > chloroplast > thylakoid membrane Tat translocation system > component HCF106 (1)
